Organism: Brachybacterium vulturis. Proteins placed by automatic annotation (unreviewed entries).

Member: N-acetylmuramic acid 6-phosphate etherase (EC 4.2.1.126). Genes: murQ (CFK38_05920, A0A291GLN7)
  N-acetyl-D-muramate 6-phosphate + H2O = N-acetyl-D-glucosamine 6-phosphate + (R)-lactate [RHEA:26410]

Pathway: N-acetylmuramate degradation (amino-sugar metabolism) in Brachybacterium vulturis.
